AGORA2 Coprococcus eutactus ERR1203946: Nucleotide interconversion
Organism: Coprococcus eutactus ERR1203946
34 reactions and 21 genes.

1. Adenylate Kinase, EC 2.7.4.3
   AMP + ATP ⇌ 2 ADP  (cytosol)
   Genes: ERR1203946.contigs.RAST.CDS.722
   Rhea 12976; KEGG R00127; MetaNetX MNXR95450

2. adenylate kinase (Inorganic triphosphate), EC 2.7.4.3
   AMP + triphosphate(5-) ⇌ ADP + Diphosphate  (cytosol)
   Genes: ERR1203946.contigs.RAST.CDS.722
   MetaNetX MNXR480

3. ADPribose Diphosphatase, EC 3.6.1.13
   ADPribose + H2O → AMP + 2 H+ + alpha-D-Ribose 5-phosphate  (cytosol)
   Genes: ERR1203946.contigs.RAST.CDS.401 or ERR1203946.contigs.RAST.CDS.2554
   MetaNetX MNXR95480

4. Adenylosuccinate Synthase, EC 6.3.4.4
   L-aspartate + GTP + IMP → N6-(1,2-Dicarboxyethyl)-AMP + GDP + 2 H+ + phosphate  (cytosol)
   Genes: ERR1203946.contigs.RAST.CDS.1608
   Rhea 15756; KEGG R01135; MetaNetX MNXR95495

5. 3, 5-Bisphosphate Nucleotidase, EC 3.1.3.7, 3.1.3.97
   H2O + adenosine 3,5-bismonophosphate(4-) → AMP + phosphate  (cytosol)
   Rhea 10043; KEGG R00188; MetaNetX MNXR96321

6. ATPcytidine 5-Phosphotransferase, EC 2.7.1.213, 2.7.1.48
   ATP + Cytidine → ADP + CMP + H+  (cytosol)
   Genes: ERR1203946.contigs.RAST.CDS.1455
   Rhea 24677; KEGG R00513; MetaNetX MNXR97041

7. cytidine kinase (GTP), EC 2.7.1.213, 2.7.1.48
   Cytidine + GTP → CMP + GDP + H+  (cytosol)
   Genes: ERR1203946.contigs.RAST.CDS.1455
   Rhea 28165; KEGG R00517; MetaNetX MNXR97042

8. ITPcytidine 5-phosphotransferase, EC 2.7.4.14
   Cytidine + ITP(3-) → CMP + H+ + IDP(3-)  (cytosol)
   Genes: ERR1203946.contigs.RAST.CDS.381 or ERR1203946.contigs.RAST.CDS.2575 or ERR1203946.contigs.RAST.CDS.2647
   MetaNetX MNXR73711

9. Cytidylate Kinase (CMP), EC 2.7.4.14, 2.7.4.25
   ATP + CMP ⇌ ADP + CDP  (cytosol)
   Genes: ERR1203946.contigs.RAST.CDS.381 or ERR1203946.contigs.RAST.CDS.2647 or ERR1203946.contigs.RAST.CDS.2575
   Rhea 11603; KEGG R00512; MetaNetX MNXR97047

10. Nucleoside-Diphosphate Kinase (ATP:CDP), EC 2.7.4.6
   ATP + CDP ⇌ ADP + CTP  (cytosol)
   Rhea 25240; KEGG R00570; MetaNetX MNXR101936

11. ribonucleoside-triphosphate reductase (CTP), EC 1.17.4.2
   CTP + Reduced thioredoxin → dCTP + H2O + Oxidized thioredoxin  (cytosol)
   Genes: ERR1203946.contigs.RAST.CDS.257 or ERR1203946.contigs.RAST.CDS.1050
   KEGG R02022; MetaNetX MNXR104076

12. Cytidylate Kinase (dCMP), EC 2.7.4.13, 2.7.4.14, 2.7.4.25
   ATP + dCMP ⇌ ADP + dCDP  (cytosol)
   Genes: ERR1203946.contigs.RAST.CDS.381 or ERR1203946.contigs.RAST.CDS.2575 or ERR1203946.contigs.RAST.CDS.2647
   Rhea 25097; KEGG R01665; MetaNetX MNXR97053

13. Deoxyguanylate Kinase (dGMP:ATP), EC 2.7.4.12, 2.7.4.13, 2.7.4.8
   ATP + dGMP ⇌ ADP + dGDP  (cytosol)
   Genes: ERR1203946.contigs.RAST.CDS.1950
   Rhea 12700; KEGG R02090; MetaNetX MNXR97320

14. Deoxyuridine Phosphorylase, EC 2.4.2.1, 2.4.2.2, 2.4.2.3, 2.4.2.4
   Deoxyuridine + phosphate ⇌ 2-Deoxy-D-ribose 1-phosphate + uracil  (cytosol)
   Genes: ERR1203946.contigs.RAST.CDS.2685
   Rhea 22827; KEGG R02484; MetaNetX MNXR97818

15. hypoxanthine dehydrogenase, EC 1.17.1.4
   H2O + Hypoxanthine + NAD+ → H+ + NADH + Xanthine  (cytosol)
   Genes: ERR1203946.contigs.RAST.CDS.2912
   Rhea 24673; KEGG R01768; MetaNetX MNXR100747

16. Purine-Nucleoside Phosphorylase (Xanthosine), EC 2.4.2.-, 2.4.2.1
   phosphate + xanthosine ⇌ alpha-D-Ribose 1-phosphate + Xanthine  (cytosol)
   Genes: ERR1203946.contigs.RAST.CDS.2685
   Rhea 27641; KEGG R02297; MetaNetX MNXR103349

17. Purine-Nucleoside Phosphorylase (Adenosine), EC 2.4.2.1
   Adenosine + phosphate ⇌ Adenine + alpha-D-Ribose 1-phosphate  (cytosol)
   Genes: ERR1203946.contigs.RAST.CDS.2685
   Rhea 27645; KEGG R01561; MetaNetX MNXR103343

18. IMP Dehydrogenase, EC 1.1.1.205
   H2O + IMP + NAD+ → H+ + NADH + Xanthosine 5-phosphate  (cytosol)
   Genes: ERR1203946.contigs.RAST.CDS.1431 or ERR1203946.contigs.RAST.CDS.524
   Rhea 11711; KEGG R01130; MetaNetX MNXR100830

19. GMP Synthase, EC 6.3.5.2
   ATP + L-glutamine + H2O + Xanthosine 5-phosphate → AMP + L-glutamate + GMP + 2 H+ + Diphosphate  (cytosol)
   Genes: ERR1203946.contigs.RAST.CDS.434
   Rhea 11683; KEGG R01231; MetaNetX MNXR100384

20. Guanylate Kinase (GMP:ATP), EC 2.7.4.8
   ATP + GMP ⇌ ADP + GDP  (cytosol)
   Genes: ERR1203946.contigs.RAST.CDS.1950
   Rhea 20783; KEGG R00332; MetaNetX MNXR100144

21. guanylate kinase (GMPdATP), EC 2.7.4.8
   dATP + GMP ⇌ dADP + GDP  (cytosol)
   Genes: ERR1203946.contigs.RAST.CDS.1950
   MetaNetX MNXR69139

22. ATP:AMP Phosphotransferase Ec:2.7.4.11
   ATP + dAMP(2-) ⇌ ADP + dADP  (cytosol)
   Genes: ERR1203946.contigs.RAST.CDS.722
   MetaNetX MNXR68634

23. Nucleoside-Diphosphate Kinase (ATP:GDP), EC 2.7.4.6
   ATP + GDP ⇌ ADP + GTP  (cytosol)
   Rhea 27689; KEGG R00330; MetaNetX MNXR96119

24. Nucleoside-Diphosphate Kinase (ATP:UDP), EC 2.7.4.6
   ATP + UDP ⇌ ADP + UTP  (cytosol)
   Rhea 25101; KEGG R00156; MetaNetX MNXR101935

25. CTP Synthase (NH3), EC 6.3.4.2
   ATP + Ammonium + UTP → ADP + CTP + 2 H+ + phosphate  (cytosol)
   Genes: ERR1203946.contigs.RAST.CDS.512
   Rhea 16600; KEGG R00571; MetaNetX MNXR96944

26. UTPcytidine 5-phosphotransferase, EC 2.7.1.48
   Cytidine + UTP → CMP + H+ + UDP  (cytosol)
   Genes: ERR1203946.contigs.RAST.CDS.1455
   MetaNetX MNXR73672

27. ribonucleoside-triphosphate reductase (UTP), EC 1.17.4.2
   Reduced thioredoxin + UTP → dUTP + H2O + Oxidized thioredoxin  (cytosol)
   Genes: ERR1203946.contigs.RAST.CDS.1050 or ERR1203946.contigs.RAST.CDS.257
   KEGG R02023; MetaNetX MNXR104079

28. ribonucleoside-triphosphate reductase (ATP), EC 1.17.4.2
   ATP + Reduced thioredoxin → dATP + H2O + Oxidized thioredoxin  (cytosol)
   Genes: ERR1203946.contigs.RAST.CDS.1050 or ERR1203946.contigs.RAST.CDS.257
   KEGG R02014; MetaNetX MNXR104070

29. ribonucleoside-triphosphate reductase (GTP), EC 1.17.4.2
   GTP + Reduced thioredoxin → dGTP + H2O + Oxidized thioredoxin  (cytosol)
   Genes: ERR1203946.contigs.RAST.CDS.257 or ERR1203946.contigs.RAST.CDS.1050
   KEGG R02020; MetaNetX MNXR104073

30. Sulfate Adenylyltransferase, EC 2.7.7.4
   ATP + H+ + sulfate → 5-adenylyl sulfate(2-) + Diphosphate  (cytosol)
   Genes: ERR1203946.contigs.RAST.CDS.1802 or ERR1203946.contigs.RAST.CDS.1803
   KEGG R00529; MetaNetX MNXR104240

31. Thymidylate Synthase, EC 2.1.1.45
   dUMP + 5,10-Methylenetetrahydrofolate → 7,8-Dihydrofolate + dTMP  (cytosol)
   Genes: ERR1203946.contigs.RAST.CDS.2757
   KEGG R02101; MetaNetX MNXR104889

32. DTMP Kinase, EC 2.7.4.12, 2.7.4.13, 2.7.4.9
   ATP + dTMP → ADP + dTDP  (cytosol)
   Genes: ERR1203946.contigs.RAST.CDS.2317
   Rhea 13520; KEGG R02094; MetaNetX MNXR97804

33. Nucleoside-Diphosphate Kinase (ATP:dTDP), EC 2.7.4.6
   ATP + dTDP ⇌ ADP + dTTP  (cytosol)
   Rhea 27685; KEGG R02093; MetaNetX MNXR101937

34. UMP Kinase, EC 2.7.4.14, 2.7.4.22, 2.7.4.4
   ATP + UMP ⇌ ADP + UDP  (cytosol)
   KEGG R00158; MetaNetX MNXR105118

Genes: ERR1203946.contigs.RAST.CDS.722, ERR1203946.contigs.RAST.CDS.401, ERR1203946.contigs.RAST.CDS.2554, ERR1203946.contigs.RAST.CDS.1608, ERR1203946.contigs.RAST.CDS.512, ERR1203946.contigs.RAST.CDS.1455, ERR1203946.contigs.RAST.CDS.381, ERR1203946.contigs.RAST.CDS.2575, ERR1203946.contigs.RAST.CDS.2647, ERR1203946.contigs.RAST.CDS.1950, ERR1203946.contigs.RAST.CDS.2317, ERR1203946.contigs.RAST.CDS.2685, ERR1203946.contigs.RAST.CDS.434, ERR1203946.contigs.RAST.CDS.2912, ERR1203946.contigs.RAST.CDS.1431, ERR1203946.contigs.RAST.CDS.524, ERR1203946.contigs.RAST.CDS.1050, ERR1203946.contigs.RAST.CDS.257, ERR1203946.contigs.RAST.CDS.1802, ERR1203946.contigs.RAST.CDS.1803, ERR1203946.contigs.RAST.CDS.2757